# Maturity onset diabetes of the young - Lipotes vexillifer (Yangtze River dolphin)
KEGG pathway lve04950
Organism: Lipotes vexillifer (Yangtze River dolphin) (Eukaryotes > Animals > Mammals > Artiodactyla)
The steps and any description are KEGG's general ones. This genome's genes are matched to them by orthology.
Class: Human Diseases > Endocrine and metabolic disease

About 2-5% of type II diabetic patients suffer from a monogenic disease with autosomal dominant inheritance. This monogenic form of type II diabetes is called maturity onset diabetes of the young (MODY). We now know that MODY is caused by heterozygous mutations in at least five genes encoding transcription factors: HNF4alpha (MODY1), HNF1alpha (MODY3), PDX1 (MODY4), HNF1beta (MODY5) and NEUROD1 (MODY6). MODY2, which is so far the only subtype not related to a transcription factor, is caused by mutations in the glucokinase gene. Mutations of MODY transcription factor genes lead to abnormal expression of genes involved in pancreatic islet development and metabolism.

[Interactions and regulation (reference wiring, genes placed by orthology)]
- HHEX acts indirectly on PDX1.
- PDX1 induces expression of NR5A2.
- MNX1 acts indirectly on PDX1.
- ONECUT1 induces expression of PDX1.
- ONECUT1 induces expression of HNF1B and NEUROG3.
- NEUROG3 induces expression of NKX2-2, PAX6, PAX4 and NEUROD1.
- NKX2-2 acts indirectly on NKX6-1.
- HES1 inhibits NEUROG3.
- FOXA2 induces expression of PDX1.
- PDX1 induces expression of NKX6-1 and HNF4A.
- HNF4A induces expression of PKLR and SLC2A2.
- MAFA induces expression of PDX1 and INS.
- PAX6 induces expression of PDX1, GCK and INS.
- HNF1A induces expression of HNF4A, HNF4G and FOXA3.
- NKX2-2 induces expression of INS and GCK.
- NEUROD1 induces expression of INS and GCK.

[Genes]
- FOXA3 (103070636): hepatocyte nuclear factor 3-gamma [K08038]
- PAX6 (103070651): paired box protein Pax-6 isoform X1 [K08031]
- BHLHA15 (103071431): class A basic helix-loop-helix protein 15 [K08040]
- NKX2-2 (103073120): homeobox protein Nkx-2.2 [K08029]
- FOXA2 (103073667): hepatocyte nuclear factor 3-beta [K08035]
- GCK (103074175): glucokinase isoform X1 [K12407; EC 2.7.1.2]
- HHEX (103075626): hematopoietically-expressed homeobox protein HHEX [K08024]
- HNF4A (103075669): hepatocyte nuclear factor 4-alpha isoform X1 [K07292]
- HNF4G (103075922): hepatocyte nuclear factor 4-gamma [K08037]
- NEUROD1 (103078011): neurogenic differentiation factor 1 [K08033]
- NKX6-1 (103078159): homeobox protein Nkx-6.1-like [K08030]
- HES1 (103079775): transcription factor HES-1 [K06054]
- PDX1 (103081030): pancreas/duodenum homeobox protein 1 [K07594]
- MNX1 (103082241): LOW QUALITY PROTEIN: motor neuron and pancreas homeobox 1 [K08025]
- HNF1A (103084547): hepatocyte nuclear factor 1-alpha [K08036]
- NEUROG3 (103084678): neurogenin-3 [K08028]
- RFX6 (103084784): DNA-binding protein RFX6 [K19521]
- INS (103085742): insulin [K04526]
- SLC2A2 (103086850): solute carrier family 2, facilitated glucose transporter member 2 isoform X1 [K07593]
- PAX4 (103086954): LOW QUALITY PROTEIN: paired box 4 [K08032]
- MAFA (103087773): transcription factor MafA [K07595]
- NR5A2 (103089000): LOW QUALITY PROTEIN: nuclear receptor subfamily 5 group A member 2 [K08027]
- PKLR (103089176): pyruvate kinase PKLR [K12406; EC 2.7.1.40]
- HNF1B (103089649): hepatocyte nuclear factor 1-beta isoform X1 [K08034]
- ONECUT1 (103090061): hepatocyte nuclear factor 6 [K08026]

[Diseases]
- Maturity onset diabetes of the young (MODY) (H00410)

[Related pathways]
- Insulin signaling pathway; Type II diabetes mellitus
